Pathway: beta-Alanine metabolism - Clostridioides difficile 630
KEGG pathway pdc00410
Organism: Clostridioides difficile 630 (Prokaryotes > Bacteria > Clostridia > Clostridioides)
Genes are placed on KEGG's reference pathway by orthology. The organism may not use every step.
Class: Metabolism > Metabolism of other amino acids

Reactions:
- Propanoyl-CoA <=> Propenoyl-CoA. Electron-transferring flavoprotein + Propanoyl-CoA <=> Reduced electron-transferring flavoprotein + Propenoyl-CoA (R04432, EC 1.3.8.1). Catalysed by butyryl-CoA dehydrogenase: bcd (CDIF630_01194).
- beta-Alanine <=> 3-Oxopropanoate. beta-Alanine + 2-Oxoglutarate <=> 3-Oxopropanoate + L-Glutamate (R00908, EC 2.6.1.19). Catalysed by 4-aminobutyrate aminotransferase: CDIF630_02389.
- beta-Alanine => Pantothenate. ATP + (R)-Pantoate + beta-Alanine <=> AMP + Diphosphate + Pantothenate (R02473, EC 6.3.2.1). Catalysed by pantoate--beta-alanine ligase: panC (CDIF630_01678).
- 5,6-Dihydrouracil <=> 3-Ureidopropionate. 5,6-Dihydrouracil + H2O <=> 3-Ureidopropionate (R02269, EC 3.5.2.2). Catalysed by dihydropyrimidinase: CDIF630_02306, CDIF630_03470.
- 3-Aminopropanal => beta-Alanine. 3-Aminopropanal + NAD+ + H2O <=> beta-Alanine + NADH + H+ (R00904, EC 1.2.1.3). Catalysed by aldehyde dehydrogenase (NAD+): aldH (CDIF630_02439).
- 4-Aminobutyraldehyde => 4-Aminobutanoate. 4-Aminobutyraldehyde + NAD+ + H2O <=> 4-Aminobutanoate + NADH + H+ (R02549, EC 1.2.1.3). Catalysed by aldehyde dehydrogenase (NAD+): aldH.
